L-arabinan degradation in Ohtaekwangia koreensis

Class: Glycan metabolism. Proteins placed by automatic annotation (unreviewed entries).

Other members. Genes: SAMN05660236_0580 (A0A1T5IZT5)
